D-ribose degradation in Deinococcus hopiensis KR-140

Class: Carbohydrate metabolism. Proteins placed by automatic annotation (unreviewed entries).

Sub-pathway: D-ribose 5-phosphate from beta-D-ribopyranose
Step 2 of 2: ribokinase (EC 2.7.1.15). Genes: rbsK (SAMN00790413_05745, A0A1W1UDE9)
  D-ribose + ATP = D-ribose 5-phosphate + ADP + H(+) [RHEA:13697]
